Organism: Mycobacterium arosiense ATCC BAA-1401 = DSM 45069. Proteins placed by automatic annotation (unreviewed entries).

Member: phosphatidylglycerol--prolipoprotein diacylglyceryl transferase (EC 2.5.1.145). Genes: lgt (BST14_01425, A0A1W9ZSR8)
  L-cysteinyl-[prolipoprotein] + a 1,2-diacyl-sn-glycero-3-phospho-(1'-sn-glycerol) = an S-1,2-diacyl-sn-glyceryl-L-cysteinyl-[prolipoprotein] + sn-glycerol 1-phosphate + H(+) [RHEA:56712]

Pathway: lipoprotein biosynthesis (diacylglyceryl transfer) (protein modification) in Mycobacterium arosiense ATCC BAA-1401 = DSM 45069.
